Organism: Dioscorea dumetorum
Source: MapMan bin assignment (PLAZA 5.0)

Genes assigned to this bin (4):
DDU237G0004, DDU238G0009, DDU272G0363, DDU801G0024

MapMan bin: Protein biosynthesis > organelle machinery > translation elongation > elongation factor (EF-P)
Identifier: 17.7.4.4
Parent bin: Protein biosynthesis > organelle machinery > translation elongation
